Methionine biosynthesis in Buchnera aphidicola APS Acyrthosiphon pisum

Genome GCF_000009605.1 (Gammaproteobacteria); 3 of 10 orthologous groups present.

- ThrA, Homoserine dehydrogenase (COG0460; EC 1.1.1.3): BU_RS01045 (WP_010895993.1, 816 aa)
- MetE, Methionine synthase II (cobalamin-independent) (COG0620; EC 2.1.1.14): BU_RS00200 (WP_009873990.1, 758 aa)
- MetK, S-adenosylmethionine synthetase (COG0192; EC 2.5.1.6): BU_RS02140 (WP_009874364.1, 378 aa)
Not found in this genome: MetA (COG1897), MetC (COG0626), MET2 (COG2021), MET17 (COG2873), MetH1 (COG0646), MetH2 (COG1410), MetK2 (COG1812)
